A KEGG organism pathway
Organism: Natrinema halophilum (Prokaryotes > Archaea > Methanobacteriota > Natrinema)
Derived from the reference map by orthology, which does not show that the pathway is active here.

## Reaction sequence 1 (genes listed for only part of it)
1. Tetrahydrofolate <=> 5,10-Methylenetetrahydrofolate. 5,10-Methylenetetrahydrofolate + Glycine + H2O <=> Tetrahydrofolate + L-Serine (R00945, EC 2.1.2.1). Catalysed by glycine hydroxymethyltransferase: HYG82_01325.
2. 5,10-Methylenetetrahydrofolate <=> 5,10-Methenyltetrahydrofolate. 5,10-Methylenetetrahydrofolate + NADP+ <=> 5,10-Methenyltetrahydrofolate + NADPH (R01220, EC 1.5.1.5). Catalysed by methylenetetrahydrofolate dehydrogenase (NADP+) / methenyltetrahydrofolate cyclohydrolase: HYG82_01310.
3. 5,10-Methenyltetrahydrofolate <=> 10-Formyltetrahydrofolate. 5,10-Methenyltetrahydrofolate + H2O <=> 10-Formyltetrahydrofolate + H+ (R01655, EC 3.5.4.9). Catalysed by methylenetetrahydrofolate dehydrogenase (NADP+) / methenyltetrahydrofolate cyclohydrolase: HYG82_01310.
4. 10-Formyltetrahydrofolate <=> Tetrahydrofolate. Reaction R00943. No gene is listed for this step.

## Reaction sequence 2 (genes listed for only part of it)
1. L-Methionine => S-Adenosyl-L-methionine. Orthophosphate + Diphosphate + S-Adenosyl-L-methionine <=> ATP + L-Methionine + H2O (R00177, EC 2.5.1.6). Catalysed by S-adenosylmethionine synthetase: HYG82_01155.
2. S-Adenosyl-L-methionine => S-Adenosyl-L-homocysteine. Reaction R04858. No gene is listed for this step.
3. S-Adenosyl-L-homocysteine => L-Homocysteine. S-Adenosyl-L-homocysteine + H2O <=> Adenosine + L-Homocysteine (R00192, EC 3.13.2.1). Catalysed by adenosylhomocysteinase: HYG82_14105.
4. L-Serine + L-Homocysteine => L-Cystathionine. Reaction R01290. No gene is listed for this step.

## Further reactions
* Tetrahydrofolate <=> 5,10-Methylenetetrahydrofolate. [Protein]-S8-aminomethyldihydrolipoyllysine + Tetrahydrofolate <=> Dihydrolipoylprotein + 5,10-Methylenetetrahydrofolate + Ammonia (R04125, EC 2.1.2.10). Catalysed by glycine cleavage system T protein (aminomethyltransferase): gcvT (HYG82_03350), HYG82_11500.
* 5,10-Methylenetetrahydrofolate <=> Dihydrofolate. dUMP + 5,10-Methylenetetrahydrofolate <=> Dihydrofolate + dTMP (R02101, EC 2.1.1.45). Catalysed by thymidylate synthase: thyA (HYG82_01245).
* Dihydrofolate <=> Tetrahydrofolate. Tetrahydrofolate + NAD+ <=> Dihydrofolate + NADH + H+ (R00936, EC 1.5.1.3). Catalysed by dihydrofolate reductase: HYG82_01240.
* Dihydrofolate <=> Tetrahydrofolate. Tetrahydrofolate + NADP+ <=> Dihydrofolate + NADPH + H+ (R00939, EC 1.5.1.3). Catalysed by dihydrofolate reductase: HYG82_01240.
* 5,10-Methenyltetrahydrofolate => Folinic acid. Folinic acid <=> 5,10-Methenyltetrahydrofolate + H2O (R02300, EC 2.1.2.10). Catalysed by glycine cleavage system T protein (aminomethyltransferase): gcvT, HYG82_11500.
* 5,10-Methenyltetrahydrofolate => Tetrahydrofolate. 5'-Phosphoribosylglycinamide + 5,10-Methenyltetrahydrofolate + H2O <=> 5'-Phosphoribosyl-N-formylglycinamide + Tetrahydrofolate (R04326, EC 2.1.2.2). Catalysed by phosphoribosylglycinamide/phosphoribosylaminoimidazolecarboxamide formyltransferase: purH (HYG82_16265).
* 10-Formyltetrahydrofolate => Tetrahydrofolate. 10-Formyltetrahydrofolate + H2O <=> Formate + Tetrahydrofolate (R00944, EC 3.5.1.10). Catalysed by formyltetrahydrofolate deformylase: HYG82_19935.
* 10-Formyltetrahydrofolate <=> Tetrahydrofolate. 10-Formyltetrahydrofolate + 5'-Phosphoribosylglycinamide <=> Tetrahydrofolate + 5'-Phosphoribosyl-N-formylglycinamide (R04325, EC 2.1.2.2). Catalysed by phosphoribosylglycinamide/phosphoribosylaminoimidazolecarboxamide formyltransferase: purH.
* 10-Formyltetrahydrofolate <=> Tetrahydrofolate. 10-Formyltetrahydrofolate + 1-(5'-Phosphoribosyl)-5-amino-4-imidazolecarboxamide <=> Tetrahydrofolate + 1-(5'-Phosphoribosyl)-5-formamido-4-imidazolecarboxamide (R04560, EC 2.1.2.3). Catalysed by phosphoribosylglycinamide/phosphoribosylaminoimidazolecarboxamide formyltransferase: purH.
* Folate => Tetrahydrofolate. Tetrahydrofolate + 2 NAD+ <=> Folate + 2 NADH + 2 H+ (R00937, EC 1.5.1.3). Catalysed by dihydrofolate reductase: HYG82_01240.
* Folate => Tetrahydrofolate. Tetrahydrofolate + 2 NADP+ <=> Folate + 2 NADPH + 2 H+ (R00940, EC 1.5.1.3). Catalysed by dihydrofolate reductase: HYG82_01240.
* Folate <=> Dihydrofolate. Dihydrofolate + NAD+ <=> Folate + NADH + H+ (R02235, EC 1.5.1.3). Catalysed by dihydrofolate reductase: HYG82_01240.
* Folate <=> Dihydrofolate. Dihydrofolate + NADP+ <=> Folate + NADPH + H+ (R02236, EC 1.5.1.3). Catalysed by dihydrofolate reductase: HYG82_01240.

## Other genes on the map
* gcvPA (HYG82_03280): aminomethyl-transferring glycine dehydrogenase subunit GcvPA [K00282; EC 1.4.4.2]
* gcvPB (HYG82_03275): aminomethyl-transferring glycine dehydrogenase subunit GcvPB [K00283; EC 1.4.4.2]
* HYG82_12285: dihydrolipoyl dehydrogenase [K00382; EC 1.8.1.4]
* gcvH (HYG82_03355): glycine cleavage system protein GcvH [K02437]

Name of this pathway: One carbon pool by folate - Natrinema halophilum
KEGG pathway haly00670
Class: Metabolism > Metabolism of cofactors and vitamins

## Modules complete in this genome
* Glycine cleavage system (M00621)
